Chlorophyll cycle

Organism: Prunus persica
Source: Plant Reactome R-PPE-1119320; GO: chlorophyll cycle (GO:0033354)

Inferred computationally, by protein orthology, from the curated rice pathway; names of forms and residue numbers follow that pathway's proteins.

Parent pathway: Cofactor biosyntheses

Steps:

Step 1. chlorophyll a+diphosphate->chlorophyllide a+phytyl-PP
Reaction: chlorophyll a + PPi -> chlorophyllide a + phytyl-PP
Compartment: plastid stroma
Where:
  phytyl-PP = (E)-3,7,11,15-tetramethylhexadec-2-en-1-yl diphosphate